One subsystem of EMBL GEMs Actinomyces marimammalium DSM 15383, a genome-scale metabolic model of Actinomyces marimammalium DSM 15383: 3 reactions and 1 gene.
The model file names no subsystems; reactions are grouped by the subsystem or pathway that their identifiers have in BiGG, VMH, KEGG or MetaCyc, so a group may be only a fragment of its pathway.

- ATP + Coenzyme A + Indole 3 acetate → AMP + Diphosphate + S-2-(indol-3-yl)acetyl-CoA in the cytosol. Phenylacetate-CoA ligase (indoleacetate), no gene assigned.
- Glyceraldehyde 3-phosphate + L-Glutamine + Alpha-D-Ribose 5-phosphate → L-Glutamate + H+ + 3 H2O + Phosphate + Pyridoxal 5'-phosphate in the cytosol. Pyridoxal-5-phosphate synthase, no gene assigned.
- L-Glutamate 5-semialdehyde + H2O + Nicotinamide adenine dinucleotide → L-Glutamate + 2 H+ + Nicotinamide adenine dinucleotide - reduced in the cytosol. PUTA3 (EC 1.2.1.88), encoded by WP_075362005.1.

Subsystem: Amino Acid Metabolism